One subsystem of AGORA2 Aerococcus christensenii CCUG28831, a genome-scale metabolic model of Aerococcus christensenii CCUG28831, version 2.01: 3 reactions and 4 genes.

1. Galactose-1-Phosphate Uridylyltransferase, EC 2.7.7.10, 2.7.7.64
   D-galactopyranose 1-phosphate + H+ + UTP <=> Diphosphate + UDP-D-galactose(2-)  (cytosol)
   Genes: AWM71_RS04880

2. UDPglucose 4-Epimerase, EC 5.1.3.2
   UDPglucose <=> UDP-D-galactose(2-)  (cytosol)
   Genes: galE [AWM71_RS04750]

3. UTP-Glucose-1-Phosphate Uridylyltransferase, EC 2.7.7.9
   D-Glucose 1-phosphate + H+ + UTP <=> Diphosphate + UDPglucose  (cytosol)
   Genes: AWM71_RS05210 or galU [AWM71_RS02590]

Subsystem: Galactose metabolism